Nitrogen metabolism in Streptomyces davawensis JCM 4913
Subsystem of EMBL GEMs Streptomyces davawensis JCM 4913, a genome-scale metabolic model of Streptomyces davawensis JCM 4913. It holds 10 reactions and 11 genes.
The model file names no subsystems; reactions are grouped by the subsystem or pathway that their identifiers have in BiGG, VMH, KEGG or MetaCyc, so a group may be only a fragment of its pathway.

- Allantoin + H2O → Allantoate + H+ in the cytosol. Allantoinase (EC 3.5.2.5), encoded by WP_015656840.1.
- CO2 + 5,10-Methylenetetrahydrofolate + NADH + Ammonium → Glycine + NAD+ + 5,6,7,8-Tetrahydrofolate in the cytosol. GLYCL 2 (EC 2.1.2.10), encoded by WP_015657696.1.
- CO2 + H2O ⇌ Carbonic acid in the cytosol. Carboxylic acid dissociation, encoded by WP_015655638.1 or WP_015658860.1 or WP_015660548.1.
- NADH + 2 Nitric oxide + 2 O2 → H+ + NAD+ + 2 Nitrate in the cytosol. Nitric oxide dioxygenase (EC 1.14.12.17), encoded by WP_015660899.1.
- 2 H+ + Nitrate + 2 Reduced ferredoxin → H2O + Nitrite + 2 Oxidized ferredoxin in the cytosol. Ferredoxin-nitrate reductase (EC 1.7.7.2), encoded by WP_015655356.1.
- 4 H+ + 3 NADH + Nitrite → H2O + 3 NAD+ + Ammonium hydroxide in the cytosol. Nitrite reductase (NADH), encoded by WP_015656996.1 and WP_015660553.1 and WP_015660554.1.
- 4 H+ + 3 NADPH + Nitrite → H2O + 3 NADP+ + Ammonium hydroxide in the cytosol. Nitrite reductase (NADPH) (EC 1.7.1.4), encoded by WP_015656996.1 and WP_015660553.1 and WP_015660554.1.
- NADPH + 2 Nitric oxide + 2 O2 → H+ + NADP+ + 2 Nitrate in the cytosol. Nitric oxide dioxygenase (EC 1.14.12.17), encoded by WP_015660899.1.
- Menaquinol 8 [cytosol] + 2 Nitric oxide [periplasm] → Menaquinone 8 [cytosol] + H2O [periplasm] + Nitrous oxide [periplasm]. Nitric Oxide reductase (cytochrome b) periplasmic, encoded by WP_015656256.1.
- 2 H+ + H2O + (-)-Ureidoglycolate → CO2 + Glyoxylate + 2 Ammonium in the cytosol. Ureidoglycolate hydrolase (EC 3.5.3.19), no gene assigned.

Genes: WP_015656840.1, WP_015657696.1, WP_015655638.1, WP_015658860.1, WP_015660548.1, WP_015655356.1, WP_015660899.1, WP_015656256.1, WP_015656996.1, WP_015660553.1, WP_015660554.1